One subsystem of AGORA2 Ruminococcus gnavus ATCC 29149, a genome-scale metabolic model of Ruminococcus gnavus ATCC 29149, version 2.01: 18 reactions and 16 genes.

1. 1,4-beta-D-Glucan glucohydrolase, EC 3.2.1.21
   cellobiose + H2O -> 2 D-glucose  (cytosol)
   Genes: 411470.6.peg.1571 or 411470.6.peg.2997 or (411470.6.peg.3166 and 411470.6.peg.3169) or 411470.6.peg.704

2. beta-glucosidase (methyl-alpha-D-glucoside), EC 3.2.1.21
   H2O + alpha-Methyl-D-glucoside <-> D-glucose + methanol  (cytosol)
   Genes: 411470.6.peg.1571 or 411470.6.peg.2997 or (411470.6.peg.3166 and 411470.6.peg.3169) or 411470.6.peg.704

3. beta-glucosidase, EC 3.2.1.21
   H2O + beta-Methylglucoside <-> D-glucose + methanol  (cytosol)
   Genes: 411470.6.peg.1571 or 411470.6.peg.2997 or (411470.6.peg.3166 and 411470.6.peg.3169) or 411470.6.peg.704

4. Maltodextrin glucosidase (dextrin), EC 3.2.1.20
   Dextrin + 5 H2O -> 6 D-glucose  (cytosol)
   Genes: 411470.6.peg.1455

5. beta-fructofuranosidase, EC 3.2.1.26
   H2O + Sucrose 6-phosphate -> D-Fructose + D-Glucose 6-phosphate  (cytosol)
   Genes: 411470.6.peg.1046 or 411470.6.peg.1876 or 411470.6.peg.706

6. Isomaltose 6-alpha-D-glucanohydrolase, EC 3.2.1.10
   H2O + Isomaltose, Brachiose -> 2 D-glucose  (cytosol)
   Genes: 411470.6.peg.1455

7. Amylomaltase (maltotriose), EC 2.4.1.25
   Maltose + maltotriose -> D-glucose + Maltotetraose  (cytosol)
   Genes: 411470.6.peg.1453

8. Amylomaltase (maltotetraose), EC 2.4.1.25
   Maltose + Maltotetraose -> D-glucose + maltopentaose  (cytosol)
   Genes: 411470.6.peg.1453

9. Amylomaltase (maltopentaose), EC 2.4.1.25
   Maltose + maltopentaose -> D-glucose + Maltohexaose  (cytosol)
   Genes: 411470.6.peg.1453

10. Amylomaltase (maltohexaose), EC 2.4.1.25
   Maltose + Maltohexaose -> D-glucose + maltoheptaose  (cytosol)
   Genes: 411470.6.peg.1453

11. Maltodextrin glucosidase (maltoheptaose), EC 3.2.1.1
   H2O + maltoheptaose -> D-glucose + Maltohexaose  (cytosol)
   Genes: 411470.6.peg.1455

12. Maltodextrin glucosidase (maltohexaose), EC 3.2.1.1
   H2O + Maltohexaose -> D-glucose + maltopentaose  (cytosol)
   Genes: 411470.6.peg.1455

13. Maltodextrin glucosidase (maltopentaose), EC 3.2.1.1
   H2O + maltopentaose -> D-glucose + Maltotetraose  (cytosol)
   Genes: 411470.6.peg.1455

14. Maltodextrin glucosidase (maltotetraose), EC 3.2.1.1
   H2O + Maltotetraose -> D-glucose + maltotriose  (cytosol)
   Genes: 411470.6.peg.1455

15. Maltodextrin Glucosidase (Maltotriose), EC 3.2.1.20
   H2O + maltotriose -> D-glucose + Maltose  (cytosol)
   Genes: 411470.6.peg.1455

16. Alpha-Glucosidase, EC 3.2.1.20
   H2O + Maltose -> 2 D-glucose  (cytosol)
   Genes: 411470.6.peg.1092 or 411470.6.peg.1455 or 411470.6.peg.871 or 411470.6.peg.875

17. Glycogen phosphorylase, EC 2.4.1.1
   Glycogen + H+ + phosphate <-> D-Glucose 1-phosphate + glycogen(n-1)  (cytosol)
   Genes: 411470.6.peg.1452 or 411470.6.peg.2788

18. Glycogen synthase ADPGlc, EC 2.4.1.21
   ADP alpha-D-glucoside(2-) + glycogen(n-1) <-> ADP + Glycogen  (cytosol)
   Genes: 411470.6.peg.224

Subsystem: Starch and sucrose metabolism